Organism: Cohnella nanjingensis. Proteins placed by automatic annotation (unreviewed entries).

Sub-pathway: (S)-dihydroorotate from bicarbonate
Step 1 of 3: carbamoyl-phosphate synthase (glutamine-hydrolyzing) (EC 6.3.5.5); glutaminase (EC 3.5.1.2). Genes: carA (H7C19_21195, A0A7X0VI12)
  hydrogencarbonate + L-glutamine + 2 ATP + H2O = carbamoyl phosphate + L-glutamate + 2 ADP + phosphate + 2 H(+) [RHEA:18633]
  L-glutamine + H2O = L-glutamate + NH4(+) [RHEA:15889]
Step 1 of 3: carbamoyl-phosphate synthase (glutamine-hydrolyzing) (EC 6.3.5.5); carbamoyl-phosphate synthase (ammonia) (EC 6.3.4.16). Genes: carB (H7C19_21190, A0A7X0VH77)
  hydrogencarbonate + L-glutamine + 2 ATP + H2O = carbamoyl phosphate + L-glutamate + 2 ADP + phosphate + 2 H(+) [RHEA:18633]
  hydrogencarbonate + NH4(+) + 2 ATP = carbamoyl phosphate + 2 ADP + phosphate + 2 H(+) [RHEA:18029]
Step 2 of 3: aspartate carbamoyltransferase (EC 2.1.3.2). Genes: pyrB (H7C19_16500, A0A7X0RRC1)
  carbamoyl phosphate + L-aspartate = N-carbamoyl-L-aspartate + phosphate + H(+) [RHEA:20013]
Step 3 of 3: dihydroorotase (EC 3.5.2.3). Genes: pyrC (H7C19_21200, A0A7X0VGJ8)
  (S)-dihydroorotate + H2O = N-carbamoyl-L-aspartate + H(+) [RHEA:24296]

Sub-pathway: orotate from (S)-dihydroorotate (quinone route)
Step 1 of 1: dihydroorotate dehydrogenase (quinone) (EC 1.3.5.2); dihydroorotate dehydrogenase (NAD(+)) (EC 1.3.1.14). Genes: pyrD (H7C19_26965, A0A7X0RVF5)
  (S)-dihydroorotate + a quinone = orotate + a quinol [RHEA:30187]
  (S)-dihydroorotate + NAD(+) = orotate + NADH + H(+) [RHEA:13513]

Sub-pathway: UMP from orotate
Step 1 of 2: orotate phosphoribosyltransferase (EC 2.4.2.10). Genes: pyrE (H7C19_21180, A0A7X0RTF7)
  orotidine 5'-phosphate + diphosphate = orotate + 5-phospho-alpha-D-ribose 1-diphosphate [RHEA:10380]
Step 2 of 2: orotidine-5'-phosphate decarboxylase (EC 4.1.1.23). Genes: pyrF (H7C19_21185, A0A7X0VGK3)
  orotidine 5'-phosphate + H(+) = UMP + CO2 [RHEA:11596]

Pathway: UMP biosynthesis via de novo pathway (pyrimidine metabolism) in Cohnella nanjingensis.
